Organism: Acinetobacter celticus. Proteins placed by automatic annotation (unreviewed entries).

Sub-pathway: S-adenosyl-L-methionine from L-methionine
Step 1 of 1: methionine adenosyltransferase (EC 2.5.1.6). Genes: metK (BBP83_09555, A0A1C3CVN0)
  L-methionine + ATP + H2O = S-adenosyl-L-methionine + phosphate + diphosphate [RHEA:21080]

Pathway: S-adenosyl-L-methionine biosynthesis (amino-acid biosynthesis) in Acinetobacter celticus.
